RNA processing > organelle machinery > RNA modification > C-to-U RNA editing > PPR-type RNA editing factor activities
Ceratophyllum demersum, MapMan bin assignment (PLAZA 5.0)

Identifier: 16.11.3.3.4
Parent bin: RNA processing > organelle machinery > RNA modification > C-to-U RNA editing
Child terms with annotated genes: RNA processing > organelle machinery > RNA modification > C-to-U RNA editing > PPR-type RNA editing factor activities > RNA editing factor (MEF14) (2); RNA processing > organelle machinery > RNA modification > C-to-U RNA editing > PPR-type RNA editing factor activities > RNA editing factor (DYW2) (3); RNA processing > organelle machinery > RNA modification > C-to-U RNA editing > PPR-type RNA editing factor activities > RNA editing factor (POCO) (4); RNA processing > organelle machinery > RNA modification > C-to-U RNA editing > PPR-type RNA editing factor activities > RNA editing factor (OTP71) (1); RNA processing > organelle machinery > RNA modification > C-to-U RNA editing > PPR-type RNA editing factor activities > RNA editing factor (OTP87) (1); RNA processing > organelle machinery > RNA modification > C-to-U RNA editing > PPR-type RNA editing factor activities > RNA editing factor (DYW7) (2); RNA processing > organelle machinery > RNA modification > C-to-U RNA editing > PPR-type RNA editing factor activities > RNA editing factor (OTP90) (1); RNA processing > organelle machinery > RNA modification > C-to-U RNA editing > PPR-type RNA editing factor activities > RNA editing factor (PPME) (1); RNA processing > organelle machinery > RNA modification > C-to-U RNA editing > PPR-type RNA editing factor activities > RNA editing factor (MEF8-group) (1); RNA processing > organelle machinery > RNA modification > C-to-U RNA editing > PPR-type RNA editing factor activities > RNA editing factor (PDM2) (1)

RNA processing > organelle machinery > RNA modification > C-to-U RNA editing > PPR-type RNA editing factor activities > RNA editing factor (MEF14) (2):
CDE02G3855, CDE06G1073

RNA processing > organelle machinery > RNA modification > C-to-U RNA editing > PPR-type RNA editing factor activities > RNA editing factor (DYW2) (3):
- CDE05G1375
- CDE05G3387
- CDE09G0011

RNA processing > organelle machinery > RNA modification > C-to-U RNA editing > PPR-type RNA editing factor activities > RNA editing factor (POCO) (4):
- CDE02G1225
- CDE04G1431
- CDE07G1239
- CDE08G0759

RNA processing > organelle machinery > RNA modification > C-to-U RNA editing > PPR-type RNA editing factor activities > RNA editing factor (OTP71) (1):
- CDE04G1778

RNA processing > organelle machinery > RNA modification > C-to-U RNA editing > PPR-type RNA editing factor activities > RNA editing factor (OTP87) (1):
CDE08G0837

RNA processing > organelle machinery > RNA modification > C-to-U RNA editing > PPR-type RNA editing factor activities > RNA editing factor (DYW7) (2):
CDE05G2948, CDE05G3581

RNA processing > organelle machinery > RNA modification > C-to-U RNA editing > PPR-type RNA editing factor activities > RNA editing factor (OTP90) (1):
CDE04G2114

RNA processing > organelle machinery > RNA modification > C-to-U RNA editing > PPR-type RNA editing factor activities > RNA editing factor (PPME) (1):
CDE07G1516

RNA processing > organelle machinery > RNA modification > C-to-U RNA editing > PPR-type RNA editing factor activities > RNA editing factor (MEF8-group) (1):
- CDE09G0011

RNA processing > organelle machinery > RNA modification > C-to-U RNA editing > PPR-type RNA editing factor activities > RNA editing factor (PDM2) (1):
CDE05G1655
